A KEGG organism pathway
Organism: Thermosynechococcus sp. NK55 (Prokaryotes > Bacteria > Cyanobacteriota > Thermosynechococcus)
The steps and any description are KEGG's general ones. This genome's genes are matched to them by orthology.

Reaction sequence 1
1. D-Glucose 1-phosphate => dTDP-glucose. dTTP + D-Glucose 1-phosphate <=> Diphosphate + dTDP-glucose (R02328, EC 2.7.7.24). Catalysed by glucose-1-phosphate thymidylyltransferase: rfbA (NK55_07120).
2. dTDP-glucose => dTDP-4-oxo-6-deoxy-D-glucose. dTDP-glucose <=> dTDP-4-oxo-6-deoxy-D-glucose + H2O (R06513, EC 4.2.1.46). Catalysed by dTDP-glucose 4,6-dehydratase: rfbB-2 (NK55_07125).
3. dTDP-4-oxo-6-deoxy-D-glucose <=> dTDP-4-dehydro-beta-L-rhamnose (R06514, EC 5.1.3.13). Catalysed by dTDP-4-dehydrorhamnose 3,5-epimerase: rfbC-1 (NK55_07115), rfbC-2 (NK55_10635).
4. dTDP-4-dehydro-beta-L-rhamnose => dTDP-L-rhamnose. dTDP-L-rhamnose + NADP+ <=> dTDP-4-dehydro-beta-L-rhamnose + NADPH + H+ (R02777, EC 1.1.1.133). Catalysed by dTDP-4-dehydrorhamnose reductase: rfbD (NK55_11315).

Further reactions
- D-Glucose 1-phosphate <=> D-Glucose 6-phosphate (R08639, EC 5.4.2.2). Catalysed by phosphoglucomutase: pgm (NK55_06580).
- 1D-myo-Inositol 3-phosphate => myo-Inositol. 1D-myo-Inositol 3-phosphate + H2O <=> myo-Inositol + Orthophosphate (R01187, EC 3.1.3.25). Catalysed by myo-inositol-1(or 4)-monophosphatase: suhB (NK55_04925), NK55_07265.
- D-Glucose => D-Glucose 6-phosphate. ATP + D-Glucose <=> ADP + D-Glucose 6-phosphate (R00299, EC 2.7.1.2). Catalysed by glucokinase: glcK-1 (NK55_04120).

The pathway described above: Streptomycin biosynthesis - Thermosynechococcus sp. NK55
KEGG pathway thn00521
Class: Metabolism > Biosynthesis of other secondary metabolites

Modules complete in this genome
- dTDP-L-Rha biosynthesis, Glc-1P => dTDP-L-Rha (M00793)
